A KEGG organism pathway
Organism: Crateriforma spongiae (Prokaryotes > Bacteria > Planctomycetota > Crateriforma)
Genes are placed on KEGG's reference pathway by orthology. The organism may not use every step.
Only part of this genome's gene assignments is listed here.

Genes
  ACLV6H_25685: sialidase family protein [K01186; EC 3.2.1.18]

The pathway described above: Other glycan degradation - Crateriforma spongiae
KEGG pathway cspn00511
Class: Metabolism > Glycan biosynthesis and metabolism
